Organism: Streptomyces alboniger. Proteins placed by automatic annotation (unreviewed entries).

Sub-pathway: L-kynurenine from L-tryptophan
Step 1 of 2: tryptophan 2,3-dioxygenase (EC 1.13.11.11). Genes: kynA (CP975_18580, A0A5J6HQ69)
  L-tryptophan + O2 = N-formyl-L-kynurenine [RHEA:24536]

Pathway: L-tryptophan degradation via kynurenine pathway (amino-acid degradation) in Streptomyces alboniger.
